Pathway: Arginine biosynthesis - Nocardia arthritidis
KEGG pathway nah00220
Organism: Nocardia arthritidis (Prokaryotes > Bacteria > Actinomycetota > Nocardia)
Genes are placed on KEGG's reference pathway by orthology. The organism may not use every step.
Class: Metabolism > Amino acid metabolism

[Ornithine-ammonia cycle (module M00978, complete in this genome)]
1. Ammonia => L-Glutamine. ATP + L-Glutamate + Ammonia <=> ADP + Orthophosphate + L-Glutamine (R00253, EC 6.3.1.2). Catalysed by glutamine synthetase: F5544_11785, F5544_14715, glnA (F5544_14780), glnA (F5544_26500), F5544_31140, F5544_35175.
2. L-Glutamine => Carbamoyl phosphate. 2 ATP + L-Glutamine + HCO3- + H2O <=> 2 ADP + Orthophosphate + L-Glutamate + Carbamoyl phosphate (R00575, EC 6.3.5.5). Catalysed by carbamoyl-phosphate synthase large subunit: carB (F5544_27900); carbamoyl-phosphate synthase small subunit: carA (F5544_27905).
3. Carbamoyl phosphate => L-Citrulline. Carbamoyl phosphate + L-Ornithine <=> Orthophosphate + L-Citrulline (R01398, EC 2.1.3.3). Catalysed by ornithine carbamoyltransferase: argF (F5544_16645).
4. L-Citrulline => N-(L-Arginino)succinate. ATP + L-Citrulline + L-Aspartate <=> AMP + Diphosphate + N-(L-Arginino)succinate (R01954, EC 6.3.4.5). Catalysed by argininosuccinate synthase: F5544_16760.
5. N-(L-Arginino)succinate => L-Arginine. N-(L-Arginino)succinate <=> Fumarate + L-Arginine (R01086, EC 4.3.2.1). Catalysed by argininosuccinate lyase: argH (F5544_16770).
6. L-Arginine => CO2 + Ammonia. L-Arginine + 2 H2O <=> L-Ornithine + CO2 + 2 Ammonia (R13308, EC 3.5.3.27). Catalysed by arginine dihydrolase: F5544_26290.

[Ornithine biosynthesis, glutamate => ornithine (module M00028, complete in this genome)]
1. L-Glutamate => N-Acetyl-L-glutamate. Acetyl-CoA + L-Glutamate <=> CoA + N-Acetyl-L-glutamate (R00259, EC 2.3.1.1). Catalysed by amino-acid N-acetyltransferase: F5544_31580; glutamate N-acetyltransferase / amino-acid N-acetyltransferase: argJ (F5544_16630); N-acetylglutamate synthase: F5544_42185.
2. N-Acetyl-L-glutamate => N-Acetyl-L-glutamate 5-phosphate. ATP + N-Acetyl-L-glutamate <=> ADP + N-Acetyl-L-glutamate 5-phosphate (R02649, EC 2.7.2.8). Catalysed by acetylglutamate kinase: argB (F5544_16635).
3. N-Acetyl-L-glutamate 5-phosphate => N-Acetyl-L-glutamate 5-semialdehyde. N-Acetyl-L-glutamate 5-semialdehyde + Orthophosphate + NADP+ <=> N-Acetyl-L-glutamate 5-phosphate + NADPH + H+ (R03443, EC 1.2.1.38). Catalysed by N-acetyl-gamma-glutamyl-phosphate reductase: F5544_16625.
4. N-Acetyl-L-glutamate 5-semialdehyde => N-Acetylornithine. N-Acetylornithine + 2-Oxoglutarate <=> N-Acetyl-L-glutamate 5-semialdehyde + L-Glutamate (R02283, EC 2.6.1.11). Catalysed by acetylornithine/N-succinyldiaminopimelate aminotransferase: F5544_16640.
5. N-Acetylornithine <=> L-Ornithine. N-Acetylornithine + L-Glutamate <=> L-Ornithine + N-Acetyl-L-glutamate (R02282, EC 2.3.1.35). Catalysed by glutamate N-acetyltransferase / amino-acid N-acetyltransferase: argJ.

[Further reactions]
* L-Arginine => L-Ornithine + Urea. L-Arginine + H2O <=> L-Ornithine + Urea (R00551, EC 3.5.3.1). Catalysed by arginase: F5544_22585.
* L-Glutamate <=> Ammonia. L-Glutamate + NAD+ + H2O <=> 2-Oxoglutarate + Ammonia + NADH + H+ (R00243, EC 1.4.1.2). Catalysed by glutamate dehydrogenase: F5544_11155.
* L-Arginine <=> L-Citrulline. L-Arginine + H2O <=> L-Citrulline + Ammonia (R00552, EC 3.5.3.6). Catalysed by arginine deiminase: arcA (F5544_39705).
* L-Arginine <=> L-Citrulline. 2 L-Arginine + 3 Reduced flavodoxin + 4 Oxygen <=> 2 L-Citrulline + 2 Nitric oxide + 3 Oxidized flavodoxin + 4 H2O (R11711, EC 1.14.14.47). Catalysed by nitric-oxide synthase, bacterial: F5544_01115.
* L-Glutamine => Ammonia. L-Glutamine + H2O <=> L-Glutamate + Ammonia (R00256, EC 3.5.1.2, 6.3.5.5). Catalysed by glutaminase: glsA (F5544_29350); carbamoyl-phosphate synthase large subunit: carB; carbamoyl-phosphate synthase small subunit: carA; phosphoribosylformylglycinamidine synthase subunit PurQ / glutaminase: purQ (F5544_03100).
* Urea => Ammonia + HCO3-. Urea + 2 H2O <=> HCO3- + 2 Ammonia (R13420, EC 3.5.1.5). Catalysed by urease subunit alpha: F5544_20825; urease subunit beta: F5544_20820; urease subunit gamma: F5544_20815.
* 2-Oxoglutarate => L-Glutamate. L-Alanine + 2-Oxoglutarate <=> Pyruvate + L-Glutamate (R00258, EC 2.6.1.2). Catalysed by alanine-synthesizing transaminase: F5544_43045.
* 2-Oxoglutarate => L-Glutamate. L-Aspartate + 2-Oxoglutarate <=> Oxaloacetate + L-Glutamate (R00355, EC 2.6.1.1). Catalysed by aspartate aminotransferase: F5544_23995; aspartate aminotransferase: F5544_09880.

[Compounds on the reference map, across all species]
CO2; Ammonia; L-Glutamate; 2-Oxoglutarate; L-Aspartate; L-Arginine; L-Glutamine; L-Ornithine; Urea; Fumarate; Carbamoyl phosphate; L-Citrulline; N-Acetylornithine; N-Acetyl-L-glutamate; Urea-1-carboxylate; N-Acetyl-L-glutamate 5-semialdehyde; N-(L-Arginino)succinate; N-Acetyl-L-glutamate 5-phosphate; N-Acetyl-L-citrulline; LysW-L-glutamate; LysW-L-glutamyl 5-phosphate; LysW-L-glutamate 5-semialdehyde; LysW-L-ornithine

[Modules complete in this genome]
* Ornithine biosynthesis, glutamate => ornithine (M00028)
* Arginine biosynthesis, ornithine => arginine (M00844)
* Ornithine-ammonia cycle (M00978)

[Related pathways]
* Citrate cycle (TCA cycle); Pyrimidine metabolism; Alanine, aspartate and glutamate metabolism; Arginine and proline metabolism; D-Amino acid metabolism; Nitrogen metabolism
